Pathway: Basal transcription factors - Ptychodera flava
KEGG pathway pfll03022
Organism: Ptychodera flava (Eukaryotes > Animals > other Deuterostomes > Hemichordates)
The steps and any description are KEGG's general ones. This genome's genes are matched to them by orthology.
Class: Genetic Information Processing > Transcription

Genes:
  139117135: transcription initiation factor IIA subunit 2 [K03123]
  139114619: transcription initiation factor IIB-like isoform X1 [K03124]
  139134052: TATA box-binding protein-like 1 [K03120]
  139149792: TATA-box-binding protein-like [K03120]
  139131718: transcription initiation factor TFIID subunit 1-like [K03125; EC 2.3.1.48, 2.7.11.1]
  139132977: transcription initiation factor TFIID subunit 2-like [K03128]
  139131700: transcription initiation factor TFIID subunit 7-like [K03132]
  139140298: transcription initiation factor TFIID subunit 8-like [K14649]
  139135293: transcription initiation factor TFIID subunit 10-like [K03134]
  139116134: TAF5-like RNA polymerase II p300/CBP-associated factor-associated factor 65 kDa subunit 5L [K03130]
  139143537: transcription initiation factor TFIID subunit 5-like [K03130]
  139143556: transcription initiation factor TFIID subunit 5-like [K03130]
  139148274: transcription initiation factor TFIID subunit 4-like [K03129]
  139139759: transcription initiation factor TFIID subunit 12-like [K03126]
  139119086: transcription initiation factor TFIID subunit 6-like isoform X1 [K03131]
  139149812: TAF6-like RNA polymerase II p300/CBP-associated factor-associated factor 65 kDa subunit 6L [K03131]
  139118883: transcription initiation factor TFIID subunit 9B-like [K14535]
  139132384: transcription initiation factor TFIID subunit 11-like [K03135]
  139132716: transcription initiation factor TFIID subunit 11-like [K03135]
  139142684: transcription initiation factor TFIID subunit 13-like [K03127]
  139142215: general transcription factor IIE subunit 1-like [K03136]
  139116929: general transcription factor IIE subunit 2-like [K03137]
  139116974: general transcription factor IIF subunit 1-like [K03138]
  139118836: general transcription factor IIF subunit 2-like [K03139; EC 5.6.2.-]
  139140401: general transcription factor IIH subunit 1-like [K03141]
  139136804: general transcription factor IIH subunit 2-like [K03142]
  139136805: general transcription factor IIH subunit 2-like [K03142]
  139145093: general transcription factor IIH subunit 3-like isoform X1 [K03143]
  139152758: general transcription factor IIH subunit 4-like [K03144]
  139140426: general transcription and DNA repair factor IIH helicase/translocase subunit XPB-like [K10843; EC 5.6.2.4]
  139150143: general transcription and DNA repair factor IIH helicase subunit XPD-like [K10844; EC 5.6.2.3]
  139121561: cyclin-dependent kinase 7-like [K02202; EC 2.7.11.22, 2.7.11.23]
  139149116: CDK-activating kinase assembly factor MAT1-like [K10842]
  139123513: cyclin-H-like isoform X1 [K06634]
  139123787: cyclin-H-like [K06634]
  139123788: LOW QUALITY PROTEIN: cyclin-H-like [K06634]
